Organism: Alternaria arborescens. Proteins placed by automatic annotation (unreviewed entries).

Sub-pathway: L-leucine from 3-methyl-2-oxobutanoate
Step 2 of 4: 3-isopropylmalate dehydratase (EC 4.2.1.33). Genes: AA0113_g8003 (A0A4V1X3V6)
  (2R,3S)-3-isopropylmalate = (2S)-2-isopropylmalate [RHEA:32287]
Step 3 of 4: 3-isopropylmalate dehydrogenase (EC 1.1.1.85). Genes: AA0113_g5588 (A0A4Q4S552)
  (2R,3S)-3-isopropylmalate + NAD(+) = 4-methyl-2-oxopentanoate + CO2 + NADH [RHEA:32271]

Pathway: L-leucine biosynthesis (amino-acid biosynthesis) in Alternaria arborescens.
